# Sopen10g032000 targets (part 1 of 2)

Organism: Solanum pennellii
Source: PlantRegMap
Method: promoter scan with the factor's binding motif, no further support

Genes with the motif in their promoter (2006):
Sopen02g027130, Sopen09g029500, Sopen02g038590, Sopen00g011910, Sopen02g031770, Sopen07g026120, Sopen09g009600, Sopen07g005970, Sopen06g011320, Sopen01g044350, Sopen03g022380, Sopen04g004380, Sopen11g013480, Sopen03g015300, Sopen06g024730, Sopen10g020440, Sopen11g030220, Sopen09g021740, Sopen02g028930, Sopen08g001190, Sopen01g033320, Sopen09g006470, Sopen05g017860, Sopen01g019980, Sopen01g030420,
Sopen08g019490, Sopen02g020150, Sopen05g032970, Sopen06g035670, Sopen12g007330, Sopen07g015840, Sopen00g002660, Sopen11g004150, Sopen05g029810, Sopen10g010860, Sopen01g031050, Sopen04g013730, Sopen10g032910, Sopen11g019900, Sopen08g015560, Sopen11g027260, Sopen05g004480, Sopen09g011540, Sopen01g004570, Sopen03g018000, Sopen04g033430, Sopen03g003100, Sopen06g025930, Sopen06g003820, Sopen01g044380,
Sopen11g018280, Sopen11g028030, Sopen02g038750, Sopen04g017280, Sopen01g040110, Sopen08g030870, Sopen01g032980, Sopen10g033980, Sopen12g032410, Sopen07g007340, Sopen02g017870, Sopen01g011270, Sopen02g031450, Sopen09g006110, Sopen12g017160, Sopen06g020360, Sopen08g025290, Sopen05g029610, Sopen08g013300, Sopen02g011640, Sopen01g003170, Sopen01g053310, Sopen03g035890, Sopen10g028480, Sopen04g031650,
Sopen07g006950, Sopen01g039860, Sopen07g015930, Sopen06g016230, Sopen03g033680, Sopen07g002470, Sopen10g014280, Sopen05g012570, Sopen12g031560, Sopen06g032320, Sopen02g037170, Sopen08g018270, Sopen10g017550, Sopen03g018450, Sopen01g050840, Sopen09g034340, Sopen09g032450, Sopen11g026040, Sopen04g028390, Sopen12g030970, Sopen03g010380, Sopen02g036460, Sopen12g017930, Sopen04g020500, Sopen02g023360,
Sopen01g024820, Sopen05g028770, Sopen09g025650, Sopen01g031880, Sopen09g024260, Sopen04g014300, Sopen09g033280, Sopen02g009060, Sopen01g023260, Sopen08g016630, Sopen06g023460, Sopen04g015670, Sopen11g009260, Sopen06g001030, Sopen05g007970, Sopen11g015050, Sopen03g024950, Sopen07g002270, Sopen07g025420, Sopen01g051240, Sopen03g012460, Sopen03g023630, Sopen06g023610, Sopen02g008630, Sopen08g012140,
Sopen06g016240, Sopen07g023350, Sopen03g009480, Sopen05g033710, Sopen07g025710, Sopen09g026190, Sopen09g030460, Sopen07g011520, Sopen06g003980, Sopen08g025720, Sopen04g001460, Sopen04g024970, Sopen06g010070, Sopen04g013570, Sopen05g024710, Sopen05g023030, Sopen10g010060, Sopen06g026520, Sopen01g042690, Sopen06g024300, Sopen03g036400, Sopen06g019270, Sopen09g027130, Sopen09g021730, Sopen01g030690,
Sopen12g017430, Sopen01g010240, Sopen07g003520, Sopen08g028670, Sopen05g026200, Sopen12g012660, Sopen04g028670, Sopen04g003490, Sopen10g011550, Sopen10g024400, Sopen12g023020, Sopen02g033380, Sopen07g017310, Sopen04g009890, Sopen02g012060, Sopen01g050660, Sopen07g001540, Sopen05g006160, Sopen04g015800, Sopen01g047390, Sopen04g029900, Sopen01g029230, Sopen02g009560, Sopen08g017730, Sopen05g027420,
Sopen08g001280, Sopen10g002690, Sopen08g014700, Sopen06g014520, Sopen03g016210, Sopen05g024130, Sopen01g020590, Sopen03g013890, Sopen04g021320, Sopen11g005030, Sopen05g025100, Sopen01g018430, Sopen11g005930, Sopen08g028760, Sopen05g013700, Sopen12g009840, Sopen01g042820, Sopen10g009370, Sopen03g023180, Sopen01g030830, Sopen08g029470, Sopen07g020410, Sopen12g023820, Sopen06g004000, Sopen04g013170,
Sopen09g021330, Sopen10g026790, Sopen07g010360, Sopen00g010850, Sopen12g029300, Sopen01g035460, Sopen05g034140, Sopen02g020020, Sopen11g011590, Sopen06g024390, Sopen02g037830, Sopen07g009810, Sopen04g015440, Sopen06g016340, Sopen03g001420, Sopen08g022180, Sopen03g011510, Sopen11g016480, Sopen05g001910, Sopen01g039410, Sopen08g011490, Sopen08g029460, Sopen04g013220, Sopen05g023950, Sopen01g053920,
Sopen01g035320, Sopen04g021120, Sopen07g003070, Sopen05g030490, Sopen12g004630, Sopen08g014130, Sopen08g028550, Sopen09g023540, Sopen01g046690, Sopen06g014410, Sopen01g009410, Sopen05g008930, Sopen09g028100, Sopen10g025460, Sopen06g002180, Sopen01g050590, Sopen12g012250, Sopen01g009060, Sopen10g018380, Sopen04g007320, Sopen11g010080, Sopen12g026020, Sopen10g015600, Sopen05g021640, Sopen05g022000,
Sopen02g024910, Sopen04g002090, Sopen05g016860, Sopen04g036280, Sopen03g017550, Sopen06g029630, Sopen05g011850, Sopen10g030970, Sopen12g032340, Sopen07g025640, Sopen07g023360, Sopen03g035260, Sopen10g027630, Sopen01g045560, Sopen02g030430, Sopen11g022960, Sopen08g021060, Sopen08g012950, Sopen03g040790, Sopen05g020770, Sopen02g027120, Sopen11g007040, Sopen07g029390, Sopen01g012730, Sopen11g013560,
Sopen03g021140, Sopen04g026390, Sopen04g003750, Sopen09g021790, Sopen01g025530, Sopen10g027380, Sopen03g028310, Sopen06g012650, Sopen04g004150, Sopen01g027940, Sopen06g011390, Sopen10g003920, Sopen10g014310, Sopen10g031380, Sopen05g006240, Sopen03g040440, Sopen01g007540, Sopen06g014510, Sopen00g010190, Sopen11g013530, Sopen07g032680, Sopen10g007590, Sopen08g026970, Sopen02g009200, Sopen07g020300,
Sopen02g034710, Sopen03g024550, Sopen04g032060, Sopen11g014940, Sopen07g031040, Sopen05g024140, Sopen04g031160, Sopen07g002640, Sopen04g006080, Sopen08g021650, Sopen11g016520, Sopen09g035810, Sopen04g030580, Sopen01g014130, Sopen10g005680, Sopen03g005860, Sopen02g017880, Sopen08g006900, Sopen05g030870, Sopen11g019620, Sopen05g027580, Sopen09g006950, Sopen06g014740, Sopen11g015540, Sopen04g005020,
Sopen03g005670, Sopen07g029550, Sopen06g003880, Sopen04g012630, Sopen03g008600, Sopen12g003220, Sopen12g007710, Sopen09g021910, Sopen05g012540, Sopen05g024930, Sopen08g022800, Sopen03g013600, Sopen10g035090, Sopen02g001430, Sopen10g007940, Sopen03g021560, Sopen08g006190, Sopen06g001320, Sopen10g011520, Sopen03g001980, Sopen08g022070, Sopen05g030230, Sopen12g031810, Sopen11g007340, Sopen03g023540,
Sopen06g014370, Sopen07g014380, Sopen06g006240, Sopen04g015000, Sopen01g050710, Sopen03g016890, Sopen12g009330, Sopen11g021980, Sopen12g025090, Sopen01g008350, Sopen09g035470, Sopen05g017960, Sopen12g009820, Sopen10g027240, Sopen11g028440, Sopen04g027970, Sopen10g013220, Sopen01g050080, Sopen12g012430, Sopen02g015670, Sopen04g024670, Sopen04g023870, Sopen12g026430, Sopen02g016660, Sopen08g024680,
Sopen10g024890, Sopen12g031650, Sopen01g026480, Sopen06g027160, Sopen12g018320, Sopen01g005900, Sopen11g024490, Sopen11g014060, Sopen09g029380, Sopen02g037590, Sopen01g003300, Sopen01g037180, Sopen03g031560, Sopen11g004450, Sopen12g031110, Sopen12g030480, Sopen07g010510, Sopen03g031670, Sopen03g007980, Sopen08g012570, Sopen08g012290, Sopen05g001840, Sopen07g013880, Sopen01g052720, Sopen09g025070,
Sopen01g010300, Sopen06g007440, Sopen01g035400, Sopen08g014600, Sopen10g010250, Sopen12g026170, Sopen08g025460, Sopen11g002700, Sopen06g014430, Sopen06g002780, Sopen04g021460, Sopen09g009070, Sopen08g024750, Sopen12g005130, Sopen11g011180, Sopen05g015380, Sopen02g023990, Sopen03g013480, Sopen09g011890, Sopen11g027240, Sopen08g025990, Sopen08g024080, Sopen09g022870, Sopen09g026420, Sopen04g011810,
Sopen01g043800, Sopen09g013340, Sopen02g004030, Sopen06g007280, Sopen02g023730, Sopen12g017720, Sopen09g019510, Sopen01g037520, Sopen01g041450, Sopen07g015090, Sopen09g014500, Sopen08g026000, Sopen05g004070, Sopen01g036200, Sopen02g033170, Sopen11g019490, Sopen07g022710, Sopen01g050260, Sopen00g009810, Sopen10g027540, Sopen09g031620, Sopen09g021400, Sopen05g015150, Sopen12g018640, Sopen06g018630,
Sopen04g008880, Sopen10g033800, Sopen11g004610, Sopen06g025070, Sopen10g016550, Sopen11g019110, Sopen08g022940, Sopen03g029510, Sopen08g014060, Sopen09g016540, Sopen10g024350, Sopen12g018590, Sopen02g004880, Sopen08g021810, Sopen03g036780, Sopen11g014340, Sopen08g015550, Sopen01g034170, Sopen03g013050, Sopen03g008320, Sopen07g013980, Sopen09g016960, Sopen11g026400, Sopen09g011210, Sopen08g026730,
Sopen11g022700, Sopen05g002780, Sopen04g033460, Sopen12g022140, Sopen01g030380, Sopen01g026800, Sopen05g032530, Sopen10g021910, Sopen05g006350, Sopen06g006490, Sopen02g022910, Sopen01g010230, Sopen04g010320, Sopen02g036500, Sopen10g028270, Sopen01g027360, Sopen01g034120, Sopen05g022990, Sopen03g038860, Sopen02g016600, Sopen12g016010, Sopen10g032180, Sopen06g001210, Sopen06g026380, Sopen12g001290,
Sopen06g019170, Sopen06g011830, Sopen06g009070, Sopen01g034210, Sopen01g024060, Sopen12g007680, Sopen12g028200, Sopen02g037660, Sopen12g031850, Sopen04g002950, Sopen01g031840, Sopen01g014310, Sopen03g037730, Sopen00g006800, Sopen01g025050, Sopen05g002100, Sopen05g008310, Sopen08g011410, Sopen02g026530, Sopen03g020070, Sopen12g033800, Sopen05g017670, Sopen01g007560, Sopen11g023460, Sopen11g029520,
Sopen08g017660, Sopen10g013510, Sopen04g017330, Sopen03g006340, Sopen04g015820, Sopen08g022390, Sopen11g029120, Sopen08g022490, Sopen04g003790, Sopen10g020390, Sopen04g004490, Sopen04g033860, Sopen11g019880, Sopen03g012290, Sopen01g031250, Sopen02g035450, Sopen04g030890, Sopen06g011590, Sopen05g009010, Sopen02g009270, Sopen12g019880, Sopen00g009940, Sopen01g039310, Sopen11g018150, Sopen07g027690,
Sopen05g007610, Sopen10g012110, Sopen01g024260, Sopen06g034370, Sopen01g004320, Sopen11g002550, Sopen10g005260, Sopen12g024600, Sopen10g020460, Sopen10g014780, Sopen01g015940, Sopen09g030130, Sopen04g036130, Sopen01g006590, Sopen02g037960, Sopen10g033100, Sopen01g019260, Sopen04g021480, Sopen10g010510, Sopen11g003410, Sopen01g053630, Sopen05g007540, Sopen01g036610, Sopen04g018920, Sopen11g008100,
Sopen04g029150, Sopen12g013250, Sopen06g009130, Sopen07g021700, Sopen05g027180, Sopen03g033530, Sopen05g022280, Sopen04g014400, Sopen07g015520, Sopen03g014480, Sopen07g017360, Sopen03g002740, Sopen08g013910, Sopen02g003540, Sopen09g005500, Sopen01g051640, Sopen12g032880, Sopen07g011250, Sopen02g015400, Sopen02g016190, Sopen08g028220, Sopen06g003280, Sopen01g052710, Sopen01g050740, Sopen02g039200,
Sopen03g021000, Sopen02g021400, Sopen08g015210, Sopen02g019970, Sopen10g020990, Sopen07g032540, Sopen11g001390, Sopen05g002620, Sopen01g032550, Sopen06g006270, Sopen11g022930, Sopen03g017860, Sopen05g012610, Sopen04g010410, Sopen02g018780, Sopen06g034540, Sopen11g004390, Sopen04g027830, Sopen01g035640, Sopen06g029410, Sopen08g013830, Sopen04g034310, Sopen07g007210, Sopen12g014500, Sopen02g020700,
Sopen08g025250, Sopen04g036520, Sopen08g030360, Sopen06g030900, Sopen11g025260, Sopen11g009200, Sopen02g005380, Sopen10g001510, Sopen04g023280, Sopen12g007010, Sopen09g015060, Sopen03g031950, Sopen03g005830, Sopen03g033780, Sopen11g028430, Sopen01g046110, Sopen04g019920, Sopen09g024450, Sopen03g008100, Sopen02g007760, Sopen08g018730, Sopen11g008160, Sopen01g033110, Sopen04g023740, Sopen03g012710,
Sopen03g010240, Sopen03g038980, Sopen03g018660, Sopen10g008710, Sopen06g022150, Sopen08g003700, Sopen03g036200, Sopen01g020180, Sopen03g026150, Sopen12g013360, Sopen02g026600, Sopen04g017530, Sopen11g014780, Sopen05g024490, Sopen04g010980, Sopen03g013010, Sopen02g009310, Sopen01g036950, Sopen09g003210, Sopen03g006650, Sopen05g008920, Sopen12g019260, Sopen09g019750, Sopen02g001160, Sopen03g015820,
Sopen01g013510, Sopen05g020120, Sopen05g010820, Sopen11g013110, Sopen03g012370, Sopen09g005130, Sopen03g031230, Sopen06g008530, Sopen08g024270, Sopen12g015680, Sopen04g029320, Sopen00g008080, Sopen08g021170, Sopen08g017140, Sopen01g022660, Sopen11g017630, Sopen02g030900, Sopen07g001960, Sopen03g033070, Sopen04g021100, Sopen05g016890, Sopen07g007630, Sopen11g013640, Sopen12g002240, Sopen08g012010,
Sopen08g007450, Sopen06g013890, Sopen05g022800, Sopen07g001280, Sopen09g026940, Sopen09g007410, Sopen10g027520, Sopen01g003080, Sopen06g014440, Sopen09g021230, Sopen04g008830, Sopen11g014790, Sopen03g002490, Sopen01g023050, Sopen01g027750, Sopen07g013010, Sopen02g018850, Sopen08g028150, Sopen02g010470, Sopen12g006520, Sopen02g008640, Sopen01g046800, Sopen05g033200, Sopen09g011940, Sopen12g015450,
Sopen02g028370, Sopen07g013830, Sopen05g014900, Sopen11g010290, Sopen01g042200, Sopen10g015290, Sopen03g017490, Sopen11g025880, Sopen04g027350, Sopen04g013660, Sopen07g019670, Sopen10g014410, Sopen04g002040, Sopen10g014930, Sopen02g037040, Sopen08g012880, Sopen01g027810, Sopen11g026650, Sopen04g017360, Sopen11g013580, Sopen08g025310, Sopen04g013650, Sopen03g027400, Sopen09g001530, Sopen04g019800,
Sopen02g021510, Sopen11g009680, Sopen04g023900, Sopen11g020960, Sopen01g026300, Sopen09g023070, Sopen03g004060, Sopen05g001890, Sopen10g030100, Sopen06g007690, Sopen11g016950, Sopen11g023670, Sopen04g012390, Sopen09g013590, Sopen10g030380, Sopen08g001160, Sopen04g001720, Sopen06g002070, Sopen01g050650, Sopen07g032670, Sopen10g014660, Sopen09g027760, Sopen03g012240, Sopen02g033510, Sopen04g005680,
Sopen08g022040, Sopen04g003100, Sopen11g020840, Sopen10g034840, Sopen10g029720, Sopen10g001720, Sopen07g016130, Sopen01g048380, Sopen09g002340, Sopen02g039190, Sopen12g009960, Sopen10g023420, Sopen06g017810, Sopen03g032460, Sopen08g017060, Sopen02g025800, Sopen05g019730, Sopen03g040300, Sopen06g021860, Sopen04g035800, Sopen00g012950, Sopen05g016210, Sopen08g021680, Sopen09g022180, Sopen10g006510,
Sopen06g023890, Sopen04g016950, Sopen08g025060, Sopen07g033470, Sopen07g020570, Sopen06g009980, Sopen02g033130, Sopen01g001610, Sopen04g003780, Sopen01g013130, Sopen04g035670, Sopen01g053170, Sopen06g023950, Sopen12g018540, Sopen06g021020, Sopen12g026030, Sopen06g012520, Sopen12g026080, Sopen06g019010, Sopen05g028240, Sopen06g005380, Sopen02g023640, Sopen06g012310, Sopen11g009920, Sopen11g016180,
Sopen08g030180, Sopen04g012400, Sopen03g006830, Sopen02g002240, Sopen02g010480, Sopen01g039440, Sopen05g025130, Sopen03g027970, Sopen03g023960, Sopen01g002680, Sopen05g011040, Sopen12g013970, Sopen05g033670, Sopen11g012350, Sopen10g015110, Sopen01g027730, Sopen02g021740, Sopen10g032890, Sopen01g038550, Sopen03g013040, Sopen09g021370, Sopen11g028920, Sopen10g028910, Sopen04g027300, Sopen12g010100,
Sopen03g028950, Sopen02g031480, Sopen05g017970, Sopen02g017480, Sopen02g011400, Sopen03g022490, Sopen04g024510, Sopen05g027450, Sopen02g024550, Sopen09g011630, Sopen07g016400, Sopen01g033310, Sopen11g021730, Sopen09g003560, Sopen04g028090, Sopen07g028090, Sopen05g013270, Sopen01g005640, Sopen11g015080, Sopen06g022990, Sopen02g001170, Sopen09g036050, Sopen11g014090, Sopen03g013470, Sopen03g026860,
Sopen06g018240, Sopen11g017410, Sopen11g009440, Sopen09g017230, Sopen08g002250, Sopen03g028700, Sopen11g011500, Sopen06g015840, Sopen02g036330, Sopen10g005980, Sopen07g029820, Sopen09g012000, Sopen08g019330, Sopen01g041730, Sopen11g027270, Sopen01g013160, Sopen04g019130, Sopen09g033300, Sopen04g014800, Sopen06g032900, Sopen09g013120, Sopen10g012420, Sopen07g007730, Sopen01g013550, Sopen12g008370,
Sopen05g029720, Sopen12g006800, Sopen01g034450, Sopen04g006400, Sopen02g036990, Sopen01g022860, Sopen06g006580, Sopen06g027080, Sopen05g002860, Sopen02g017980, Sopen07g025540, Sopen01g029100, Sopen11g024420, Sopen08g009970, Sopen06g030350, Sopen06g010180, Sopen08g011380, Sopen07g016550, Sopen01g044870, Sopen09g020670, Sopen12g030320, Sopen01g006540, Sopen11g005730, Sopen01g035970, Sopen10g011990,
Sopen01g042840, Sopen07g033200, Sopen02g015720, Sopen07g025300, Sopen01g045340, Sopen06g022980, Sopen09g005000, Sopen06g025350, Sopen11g012290, Sopen00g007840, Sopen09g033430, Sopen04g031850, Sopen03g012090, Sopen08g020080, Sopen11g014890, Sopen08g027990, Sopen06g033360, Sopen12g003540, Sopen04g008510, Sopen01g029220, Sopen04g021550, Sopen01g051310, Sopen12g034610, Sopen03g033540, Sopen00g005110,
Sopen03g034010, Sopen02g038660, Sopen01g046530, Sopen02g030990, Sopen05g030480, Sopen11g023960, Sopen08g013540, Sopen11g021570, Sopen06g002800, Sopen02g030350, Sopen03g018190, Sopen01g020790, Sopen01g018710, Sopen02g025110, Sopen08g012070, Sopen10g001840, Sopen11g023780, Sopen09g016650, Sopen01g015630, Sopen05g019640, Sopen02g025420, Sopen12g029640, Sopen04g012560, Sopen03g005550, Sopen01g011820,
Sopen00g010610, Sopen10g023460, Sopen07g024440, Sopen10g027640, Sopen10g028890, Sopen09g012200, Sopen12g005690, Sopen09g028920, Sopen05g006150, Sopen08g026460, Sopen09g032340, Sopen12g033990, Sopen03g033870, Sopen09g006330, Sopen07g017810, Sopen06g009720, Sopen07g015480, Sopen03g015230, Sopen03g002650, Sopen10g010830, Sopen04g025690, Sopen00g008690, Sopen07g015270, Sopen05g026080, Sopen11g012600,
Sopen03g033040, Sopen10g007200, Sopen01g007190, Sopen02g003940, Sopen05g034410, Sopen08g014160, Sopen02g008320, Sopen01g005730, Sopen07g006810, Sopen04g024820, Sopen04g010770, Sopen03g032440, Sopen07g001550, Sopen09g026120, Sopen04g031660, Sopen01g006570, Sopen03g010060, Sopen09g005120, Sopen12g004290, Sopen07g027050, Sopen03g013990, Sopen07g007710, Sopen07g020150, Sopen09g005460, Sopen08g031360
